# Protein biosynthesis > aminoacyl-tRNA synthetase activities > glutamyl-tRNA-dependent amidotransferase complex > component GatA

Organism: Brassica napus
Source: MapMan bin assignment (PLAZA 5.0)

Genes assigned to this bin (2):
- A09p24920
- C09p31950

Identifier: 17.2.8.1
Parent bin: Protein biosynthesis > aminoacyl-tRNA synthetase activities > glutamyl-tRNA-dependent amidotransferase complex
